Ether lipid biosynthesis in Orthonyx spaldingii

Class: Glycerolipid metabolism. Proteins placed by automatic annotation (unreviewed entries).

Member: alkylglycerone-phosphate synthase (EC 2.5.1.26). Genes: Agps_0 (ORTSPA_R08784, A0A7K8G5M1), Agps_1 (ORTSPA_R08787, A0A7K8G5U5)
  a long chain fatty alcohol + a 1-acylglycerone 3-phosphate = a 1-O-alkylglycerone 3-phosphate + a long-chain fatty acid + H(+) [RHEA:36171]
